Exopolysaccharide biosynthesis - Hypericibacter terrae
KEGG pathway htq00543
Organism: Hypericibacter terrae (Prokaryotes > Bacteria > Alphaproteobacteria > Hypericibacter)
Genes are placed on KEGG's reference pathway by orthology. The organism may not use every step.
Class: Metabolism > Glycan biosynthesis and metabolism

Genes
- FRZ44_14820: serine acetyltransferase [K00640; EC 2.3.1.30]
- FRZ44_35690: hypothetical protein [K00640; EC 2.3.1.30]
- FRZ44_53240: hypothetical protein [K16568]
